Cobalamin transport and metabolism - Bacillus anthracis H9401
KEGG pathway bax04980
Organism: Bacillus anthracis H9401 (Prokaryotes > Bacteria > Bacilli > Bacillus)
Genes are placed on KEGG's reference pathway by orthology. The organism may not use every step.
Class: Organismal Systems > Digestive system

[Interactions and regulation (reference wiring, genes placed by orthology)]
- Key: -> activation, -| inhibition, => induced expression, =| repressed expression, --- binding, -+- dissociation, ..> indirect effect, -/- lost interaction, ... state change.
- H9401_1408 [MMAB] -> Cob(II)alamin (binding/association)

[Genes]
- H9401_1408: ATP:cob(I)alamin adenosyltransferase [K00798; EC 2.5.1.17]
- H9401_4271: Methionine synthase [K00548; EC 2.1.1.13]
